# glysoja_025993 targets

Organism: Glycine soja
Source: PlantRegMap
Method: promoter motif matches that lie in conserved elements or pass the FunTFBS conservation filter

Targets with a functional binding site (FunTFBS) (21):
glysoja_041971, glysoja_026856, glysoja_048879, glysoja_000643, glysoja_025106, glysoja_025248, glysoja_038438, glysoja_028299, glysoja_001692, glysoja_014769, glysoja_023553, glysoja_010681, glysoja_008281, glysoja_047020, glysoja_042338, glysoja_023360, glysoja_044866, glysoja_029809, glysoja_031222, glysoja_026713, glysoja_041041

Targets with a motif in a conserved element (149):
glysoja_000093, glysoja_000578, glysoja_000601, glysoja_000700, glysoja_000858, glysoja_001017, glysoja_001137, glysoja_001438, glysoja_001647, glysoja_002596, glysoja_002962, glysoja_002980, glysoja_003082, glysoja_003180, glysoja_003210, glysoja_003256, glysoja_003561, glysoja_003853, glysoja_004566, glysoja_004625, glysoja_004788, glysoja_004973, glysoja_005513, glysoja_005805, glysoja_005961,
glysoja_006176, glysoja_006345, glysoja_006619, glysoja_007102, glysoja_007338, glysoja_008353, glysoja_008761, glysoja_008981, glysoja_009206, glysoja_009455, glysoja_009842, glysoja_010359, glysoja_010745, glysoja_010807, glysoja_010958, glysoja_010997, glysoja_011011, glysoja_011185, glysoja_011282, glysoja_011584, glysoja_011864, glysoja_011951, glysoja_011992, glysoja_012252, glysoja_012870,
glysoja_012911, glysoja_013654, glysoja_013655, glysoja_014247, glysoja_014545, glysoja_014546, glysoja_014547, glysoja_014614, glysoja_014920, glysoja_015282, glysoja_015305, glysoja_015323, glysoja_015994, glysoja_016370, glysoja_016396, glysoja_016679, glysoja_016961, glysoja_017246, glysoja_017754, glysoja_018070, glysoja_018617, glysoja_018789, glysoja_019180, glysoja_019244, glysoja_019534,
glysoja_020341, glysoja_020457, glysoja_020486, glysoja_020726, glysoja_020774, glysoja_020826, glysoja_021579, glysoja_021668, glysoja_021675, glysoja_022193, glysoja_023078, glysoja_023356, glysoja_023840, glysoja_024054, glysoja_024673, glysoja_024703, glysoja_024848, glysoja_025069, glysoja_025719, glysoja_025771, glysoja_025914, glysoja_026993, glysoja_027024, glysoja_027069, glysoja_027391,
glysoja_027415, glysoja_027574, glysoja_027630, glysoja_027850, glysoja_027889, glysoja_029002, glysoja_029156, glysoja_031871, glysoja_031966, glysoja_032535, glysoja_033430, glysoja_034057, glysoja_034206, glysoja_034322, glysoja_034449, glysoja_035118, glysoja_035207, glysoja_037183, glysoja_037339, glysoja_037373, glysoja_037550, glysoja_037773, glysoja_037823, glysoja_038097, glysoja_038457,
glysoja_038721, glysoja_039501, glysoja_039697, glysoja_040298, glysoja_041508, glysoja_042280, glysoja_042988, glysoja_043464, glysoja_044113, glysoja_044421, glysoja_045244, glysoja_045295, glysoja_045297, glysoja_045832, glysoja_046098, glysoja_046588, glysoja_046946, glysoja_047219, glysoja_047879, glysoja_047982, glysoja_048306, glysoja_049123, glysoja_049534, glysoja_050139
